EMBL GEMs Sulfitobacter noctilucae NB 68: Carbohydrates and related molecules
Organism: Sulfitobacter noctilucae NB 68
6 reactions and 4 genes.
The model file names no subsystems; reactions are grouped by the subsystem or pathway that their identifiers have in BiGG, VMH, KEGG or MetaCyc, so a group may be only a fragment of its pathway.

1. Aldehyde dehydrogenase  propanal  NAD (ALDD3)
   H2O + NAD+ + Propanal -> 2 H+ + NADH + Propionate (n-C3:0)  (cytosol)
   Genes: WP_025050122.1

2. Aldehyde dehydrogenase  aminoacetaldehyde  NAD (ALDD31_1)
   H2O + NAD+ + Aminoacetaldehyde -> Glycine + H+ + NADH  (cytosol)
   Genes: WP_025050122.1

3. FORAMD, EC 3.5.1.49
   H2O + Formamide -> Formate + Ammonium  (cytosol)
   Genes: WP_025051896.1

4. Glyoxalate carboligase (GLXCBL), EC 4.1.1.47
   2 Glyoxylate + H+ -> CO2 + 2 Hydroxy 3 oxopropanoate  (cytosol)
   Genes: WP_025053658.1

5. 2 hydroxy 3 oxopropionate reductase  NAD (HOXPRx), EC 1.1.1, 1.1.1.60
   (R)-Glycerate + NAD+ <-> H+ + NADH + 2 Hydroxy 3 oxopropanoate  (cytosol)
   Genes: WP_025051610.1

6. Inositol catabolic reactions  lumped (INSCR)
   ATP + 2-Inosose -> ADP + Dihydroxyacetone phosphate + 2 H+ + Malonate semialdehyde  (cytosol)

Genes: WP_025050122.1, WP_025051896.1, WP_025053658.1, WP_025051610.1